Proline biosynthesis in Chitinolyticbacter meiyuanensis SYBC-H1

Genome GCF_008033135.1 (Betaproteobacteria); 3 of 4 orthologous groups present.

- ProB, Glutamate 5-kinase (COG0263; EC 2.7.2.11): FLM21_RS01570 (WP_148713885.1, 372 aa)
  L-glutamate + ATP = L-glutamyl 5-phosphate + ADP
- ProA, Gamma-glutamyl phosphate reductase (COG0014; EC 1.2.1.41): FLM21_RS02020 (WP_148713963.1, 418 aa)
  L-glutamate 5-semialdehyde + phosphate + NADP(+) = L-glutamyl 5-phosphate + NADPH + H(+)
- ProC, Pyrroline-5-carboxylate reductase (COG0345; EC 1.5.1.2): FLM21_RS08020 (WP_148715074.1, 271 aa)
  (1) L-proline + NAD(+) = (S)-1-pyrroline-5-carboxylate + NADH + 2 H(+). (2) L-proline + NADP(+) = (S)-1-pyrroline-5-carboxylate + NADPH + 2 H(+)
Not found in this genome: OCDMu (COG2423)
